A KEGG organism pathway
Organism: Longispora agrisoli K20-0274
Genes are placed on KEGG's reference pathway by orthology. The organism may not use every step.
Only part of this genome's gene assignments is listed here.

## Reactions
Urocanate => 4-Imidazolone-5-propanoate. 4-Imidazolone-5-propanoate <=> Urocanate + H2O (R02914, EC 4.2.1.49). Catalysed by urocanate hydratase: hutU (R8Z50_06180).

Name of this pathway: Histidine metabolism - Longispora agrisoli K20-0274
KEGG pathway lon00340
Class: Metabolism > Amino acid metabolism
